Organism: Homo sapiens

Predicted complexes listed under this subunit:
- [this subunit], MAGEB10, MAGEC2 [hu.MAP2]
- [this subunit], MAGEB10, MAGEB18 [hu.MAP3]
- [this subunit], MAGEC3, MAGEB10, MAGEB18, MAGEC2 [hu.MAP3]

Subunit: MAGEB4